A KEGG organism pathway
Organism: Halothiobacillus diazotrophicus (Prokaryotes > Bacteria > other Gammaproteobacteria > Halothiobacillus)
Projected from a reference pathway through KEGG orthologs, so not all of it need apply to this organism.

[Reactions]
  L-Glutamate => L-Glutamyl 5-phosphate. ATP + L-Glutamate <=> ADP + L-Glutamyl 5-phosphate (R00239, EC 2.7.2.11). Catalysed by glutamate 5-kinase: A9404_08300.
  L-Glutamyl 5-phosphate => L-Glutamate 5-semialdehyde. L-Glutamate 5-semialdehyde + Orthophosphate + NADP+ <=> L-Glutamyl 5-phosphate + NADPH + H+ (R03313, EC 1.2.1.41). Catalysed by glutamate-5-semialdehyde dehydrogenase: A9404_03470.

The pathway described above: Carbapenem biosynthesis - Halothiobacillus diazotrophicus
KEGG pathway haz00332
Class: Metabolism > Biosynthesis of other secondary metabolites
